Organism: Mycobacterium hiberniae. Proteins placed by automatic annotation (unreviewed entries).

Sub-pathway: dimethylallyl diphosphate from (2E)-4-hydroxy-3-methylbutenyl diphosphate
Step 1 of 1: 4-hydroxy-3-methylbut-2-enyl diphosphate reductase (EC 1.17.7.4). Genes: ispH (MHIB_06190, A0A7I7X025)
  dimethylallyl diphosphate + 2 oxidized [2Fe-2S]-[ferredoxin] + H2O = (2E)-4-hydroxy-3-methylbut-2-enyl diphosphate + 2 reduced [2Fe-2S]-[ferredoxin] + 2 H(+) [RHEA:24825]
  isopentenyl diphosphate + 2 oxidized [2Fe-2S]-[ferredoxin] + H2O = (2E)-4-hydroxy-3-methylbut-2-enyl diphosphate + 2 reduced [2Fe-2S]-[ferredoxin] + 2 H(+) [RHEA:24488]

Pathway: dimethylallyl diphosphate biosynthesis (isoprenoid biosynthesis) in Mycobacterium hiberniae.
